A KEGG organism pathway
Organism: Corynebacterium aquilae (Prokaryotes > Bacteria > Actinomycetota > Corynebacterium)
Derived from the reference map by orthology, which does not show that the pathway is active here.

## Reactions
  1-Hydroxymethylnaphthalene => 1-Naphthaldehyde. 1-Hydroxymethylnaphthalene + NAD+ <=> 1-Naphthaldehyde + NADH + H+ (R06917, EC 1.1.1.1). Catalysed by S-(hydroxymethyl)glutathione dehydrogenase / alcohol dehydrogenase: CAQU_03945; alcohol dehydrogenase, propanol-preferring: CAQU_03340.
  (2-Naphthyl)methanol => 2-Naphthaldehyde. (2-Naphthyl)methanol + NAD+ <=> 2-Naphthaldehyde + NADH + H+ (R06927, EC 1.1.1.1). Catalysed by S-(hydroxymethyl)glutathione dehydrogenase / alcohol dehydrogenase: CAQU_03945; alcohol dehydrogenase, propanol-preferring: CAQU_03340.

The pathway described above: Naphthalene degradation - Corynebacterium aquilae
KEGG pathway caqu00626
Class: Metabolism > Xenobiotics biodegradation and metabolism
